Organism: Calidris pygmaea. Proteins placed by automatic annotation (unreviewed entries).

Sub-pathway: dimethylallyl diphosphate from isopentenyl diphosphate
Step 1 of 1: isopentenyl-diphosphate Delta-isomerase (EC 5.3.3.2). Genes: ENSCPGG00000005725.1 (A0A8C3JII1)
  isopentenyl diphosphate = dimethylallyl diphosphate [RHEA:23284]

Pathway: dimethylallyl diphosphate biosynthesis (isoprenoid biosynthesis) in Calidris pygmaea.
